phaeogem Schizocladia ischiensis: ceramide and sphingolipid recycling and degradation (yeast)
Organism: Schizocladia ischiensis
5 reactions and 16 genes.

1. Palmitate:CoA ligase (AMP-forming) (RXN-9623)
   palmitate + CoA + ATP -> AMP + palmitoyl-CoA + diphosphate  (cytosol)
   Genes: (S_ischiensis_contig22_6850_1) or (S_ischiensis_contig23_6979_1) or (S_ischiensis_contig7_18294_1) or (S_ischiensis_contig6_16451_1) or (S_ischiensis_contig28_8446_1) or (S_ischiensis_contig56_15552_1) or (S_ischiensis_contig5_14099_1) or (S_ischiensis_contig67_17565_1) or (S_ischiensis_contig5_14100_1) or (S_ischiensis_contig5_14496_1) or (S_ischiensis_contig23_7030_1) or (S_ischiensis_contig57_15800_1)

2. PHS kinase (RXN3O-458)
   ATP + phytosphingosine -> H+ + phytosphingosine (C18) 1-phosphate + ADP  (cytosol)
   Genes: (S_ischiensis_contig74_18753_1) or (S_ischiensis_contig74_18756_1)

3. RXN-13729
   phytosphingosine (C18) 1-phosphate -> (R)-2-hydroxyhexadecanal + O-phosphoethanolamine  (cytosol)
   Genes: S_ischiensis_contig7_18299_1 and S_ischiensis_contig7_18298_1

4. ATP:sphinganine 1-phosphotransferase (SPHINGANINE-KINASE-RXN)
   sphinganine + ATP -> ADP + H+ + sphinganine 1-phosphate  (cytosol)
   Genes: (S_ischiensis_contig74_18753_1) or (S_ischiensis_contig74_18756_1)

5. Sphinganine-1-phosphate pamlmitaldehyde-lyase (SPHINGANINE-1-PHOSPHATE-ALDOLASE-RXN)
   sphinganine 1-phosphate -> hexadecanal + O-phosphoethanolamine  (cytosol)
   Genes: S_ischiensis_contig7_18299_1 and S_ischiensis_contig7_18298_1

Genes: S_ischiensis_contig7_18299_1, S_ischiensis_contig7_18298_1, S_ischiensis_contig22_6850_1, S_ischiensis_contig23_6979_1, S_ischiensis_contig7_18294_1, S_ischiensis_contig6_16451_1, S_ischiensis_contig28_8446_1, S_ischiensis_contig56_15552_1, S_ischiensis_contig5_14099_1, S_ischiensis_contig67_17565_1, S_ischiensis_contig5_14100_1, S_ischiensis_contig5_14496_1, S_ischiensis_contig23_7030_1, S_ischiensis_contig57_15800_1, S_ischiensis_contig74_18753_1, S_ischiensis_contig74_18756_1